AMP biosynthesis via salvage pathway in Microlunatus sagamiharensis

Class: Purine metabolism. Proteins placed by automatic annotation (unreviewed entries).

Sub-pathway: AMP from ADP
Step 1 of 1: adenylate kinase (EC 2.7.4.3). Genes: adk (SAMN04488544_2870, A0A1H2MXE2)
  AMP + ATP = 2 ADP [RHEA:12973]

Sub-pathway: AMP from adenine
Step 1 of 1: adenine phosphoribosyltransferase (EC 2.4.2.7). Genes: apt (SAMN04488544_1518, A0A1H2M734)
  AMP + diphosphate = 5-phospho-alpha-D-ribose 1-diphosphate + adenine [RHEA:16609]
